One subsystem of EMBL GEMs Wolbachia pipientis wPpe, a genome-scale metabolic model of Wolbachia pipientis wPpe: 3 reactions and 1 gene.
The model file names no subsystems; reactions are grouped by the subsystem or pathway that their identifiers have in BiGG, VMH, KEGG or MetaCyc, so a group may be only a fragment of its pathway.

1. Deoxycytidine kinase, EC 2.7.1.145, 2.7.1.213, 2.7.1.74
   ATP + Deoxycytidine -> ADP + DCMP + H+  (cytosol)

2. Deoxyinosine kinase
   ATP + Deoxyinosine -> ADP + DIMP  (cytosol)

3. Phosphoribosylaminoimidazole synthetase, EC 6.3.3.1
   ATP + 2-(Formamido)-N1-(5-phospho-D-ribosyl)acetamidine -> ADP + 5-amino-1-(5-phospho-D-ribosyl)imidazole + H+ + Phosphate  (cytosol)
   Genes: WP_070065241.1

Subsystem: Nucleotides and nucleic acids